Organism: Sequoiadendron giganteum
Source: MapMan bin assignment (PLAZA 5.0)

Small component SAE1 (1):
SEGI_14500

Large component SAE2 (1):
SEGI_30924

MapMan bin: Protein homeostasis > ubiquitin-proteasome system > ubiquitin-fold protein conjugation > SUMO conjugation (sumoylation) > SUMO activating E1 heterodimer
Identifier: 19.2.2.2.2
Parent bin: Protein homeostasis > ubiquitin-proteasome system > ubiquitin-fold protein conjugation > SUMO conjugation (sumoylation)
Child terms with annotated genes: Protein homeostasis > ubiquitin-proteasome system > ubiquitin-fold protein conjugation > SUMO conjugation (sumoylation) > SUMO activating E1 heterodimer > small component SAE1 (1); Protein homeostasis > ubiquitin-proteasome system > ubiquitin-fold protein conjugation > SUMO conjugation (sumoylation) > SUMO activating E1 heterodimer > large component SAE2 (1)
